Propanoate metabolism in Coprococcus eutactus ERR1022287
Subsystem of AGORA2 Coprococcus eutactus ERR1022287, a genome-scale metabolic model of Coprococcus eutactus ERR1022287, version 2.01. It holds 4 reactions and 6 genes.

1. Acetoacetyl Coenzyme A:Acetate Coa-Transferase, EC 6.2.1.16
   Acetoacetate + ATP + CoA => Acetoacetyl-CoA + AMP + Diphosphate  (cytosol)
   Genes: (ERR1022287.contigs.RAST.CDS.2688 or ERR1022287.contigs.RAST.CDS.2156 or ERR1022287.contigs.RAST.CDS.639) and unknown gene

2. 2-Oxobutanoate formate lyase, EC 2.3.1.54
   2-Oxobutanoate + CoA => Formate + Propanoyl-CoA  (cytosol)
   Genes: ERR1022287.contigs.RAST.CDS.2032

3. Phosphate acetyltransferase, EC 2.3.1.8
   phosphate + Propanoyl-CoA => CoA + Propanoyl phosphate  (cytosol)
   Genes: ERR1022287.contigs.RAST.CDS.1879

4. Propionate kinase, EC 2.7.2.1
   ADP + Propanoyl phosphate <=> ATP + Propionate  (cytosol)
   Genes: ERR1022287.contigs.RAST.CDS.1878